Pathway: Hedgehog signaling pathway - fly - Odocoileus virginianus (white-tailed deer)
KEGG pathway ovr04341
Organism: Odocoileus virginianus (white-tailed deer) (Eukaryotes > Animals > Mammals > Artiodactyla)
Derived from the reference map by orthology, which does not show that the pathway is active here.
Class: Environmental Information Processing > Signal transduction

## Interactions and regulation (reference wiring, genes placed by orthology)
* Key: -> activation, -| inhibition, => induced expression, =| repressed expression, --- binding, -+- dissociation, ..> indirect effect, -/- lost interaction, ... state change.
* PTCH1 -| SMO
* SMURF1/SMURF2 -> PTCH1
* STK36 -| SUFU
* GRK6/GRK4/GRK5 -> SMO (phosphorylation)
* PRKACB/PRKACA -> SMO (phosphorylation)
* CSNK1G2 group (CSNK1G2, CSNK1G1, CSNK1G3, CSNK1E) -> SMO (phosphorylation)

## Genes
* GSK3B (110142510): glycogen synthase kinase 3 beta [K03083; EC 2.7.11.26]
* 139035122: S-phase kinase-associated protein 1 [K03094]
* CUL1 (110138584): cullin 1 [K03347]
* FBXW11 (110122722): F-box and WD-40 domain protein 1/11 [K03362]
* BTRC (110139764): F-box and WD-40 domain protein 1/11 [K03362]
* RBX1 (110126940): E3 ubiquitin-protein ligase RBX1 [K03868; EC 2.3.2.32]
* CUL3 (110137861): cullin 3 [K03869]
* PRKACB (110135917): protein kinase A [K04345; EC 2.7.11.11]
* PRKACA (110152813): protein kinase A [K04345; EC 2.7.11.11]
* BMP4 (110133919): bone morphogenetic protein 4 [K04662]
* SMURF1 (110141614): E3 ubiquitin ligase SMURF1/2 [K04678; EC 2.3.2.26]
* SMURF2 (110142519): E3 ubiquitin ligase SMURF1/2 [K04678; EC 2.3.2.26]
* PTCH1 (110137698): patched 1 [K06225]
* SMO (110125559): smoothened [K06226]
* STK36 (110144745): fused [K06228; EC 2.7.11.1]
* SUFU (110139790): suppressor of fused [K06229]
* GRK6 (110125102): G protein-coupled receptor kinase [K08291; EC 2.7.11.16]
* GRK4 (110135039): G protein-coupled receptor kinase [K08291; EC 2.7.11.16]
* GRK5 (110146820): G protein-coupled receptor kinase [K08291; EC 2.7.11.16]
* CSNK1G2 (110122713): casein kinase 1, gamma [K08958; EC 2.7.11.1]
* CSNK1G1 (110130409): casein kinase 1, gamma [K08958; EC 2.7.11.1]
* CSNK1G3 (110134352): casein kinase 1, gamma [K08958; EC 2.7.11.1]
* CSNK1E (110138977): casein kinase 1, epsilon [K08960; EC 2.7.11.1]
* EN1 (110126850): homeobox protein engrailed [K09319]
* EN2 (110141409): homeobox protein engrailed [K09319]
* SPOP (110123359): speckle-type POZ protein [K10523]
* SPOPL (110135421): speckle-type POZ protein [K10523]
* HHAT (110133575): protein-cysteine N-palmitoyltransferase HHAT [K24678; EC 2.3.1.-]
* DISP1 (110128627): protein dispatched 1 [K24680]
